Redox Metabolism in Xiangella phaseoli CGMCC 4 7038
Subsystem of EMBL GEMs Xiangella phaseoli CGMCC 4 7038, a genome-scale metabolic model of Xiangella phaseoli CGMCC 4 7038. It holds 6 reactions and 9 genes.
The model file names no subsystems; reactions are grouped by the subsystem or pathway that their identifiers have in BiGG, VMH, KEGG or MetaCyc, so a group may be only a fragment of its pathway.

1. BMNMSHS
   Mycothiol (reduced) + Bimane → 2 H+ + Bimane conjugated mycothiol (mtb)  (cytosol)

2. Cys-1D-myo-inositol 2-deoxy-D-glucopyranoside synthase (CIGAMS)
   ATP + L-Cysteine + 1D-myo-inositol 2-deoxy-D-glucopyranoside → AMP + 2 H+ + Diphosphate + Cys-1D-myo-inositol 2-deoxy-D-glucopyranoside  (cytosol)
   Genes: WP_092379855.1

3. CYTBD2
   2 H+ [cytosol] + Menaquinol 8 [cytosol] + 0.5 O2 [cytosol] → H2O [cytosol] + Menaquinone 8 [cytosol] + 2 H+ [extracellular space]
   Genes: WP_092375752.1 and WP_092375754.1 and WP_092378693.1 and WP_092380613.1

4. Formyl coa hydrolase (FCOAH2), EC 3.1.2.10
   Formyl-CoA + H2O → CoA + Formate + H+  (cytosol)
   Genes: WP_092382569.1

5. Peroxidase (multiple substrates) (PRDX), EC 1.11.1.7
   Hydrogen peroxide + Methanol → Formaldehyde + 2 H2O  (cytosol)
   Genes: WP_092380258.1

6. Aldehyde dehydrogenase  formaldehyde  NAD (ALDD1), EC 1.2.1.46
   Formaldehyde + H2O + NAD+ → Formate + 2 H+ + NADH  (cytosol)
   Genes: WP_092380619.1 or WP_092383597.1

Genes: WP_092380619.1, WP_092383597.1, WP_092379855.1, WP_092375752.1, WP_092375754.1, WP_092378693.1, WP_092380613.1, WP_092382569.1, WP_092380258.1